Oxidative Phosphorylation in Nitrosococcus halophilus Nc 4
Subsystem of EMBL GEMs Nitrosococcus halophilus Nc 4, a genome-scale metabolic model of Nitrosococcus halophilus Nc 4. It holds 18 reactions and 45 genes.
The model file names no subsystems; reactions are grouped by the subsystem or pathway that their identifiers have in BiGG, VMH, KEGG or MetaCyc, so a group may be only a fragment of its pathway.

- ADP [cytosol] + Phosphate [cytosol] + 4 H+ [periplasm] => ATP [cytosol] + 3 H+ [cytosol] + H2O [cytosol]. ATP synthase (four protons for one ATP) (periplasm) (EC 3.6.3.14), encoded by WP_013034804.1 and WP_013034805.1 and WP_013034806.1 and WP_013034807.1 and WP_013034808.1 and WP_013034809.1 and WP_013034810.1 and WP_013034811.1.
- 2 H+ [cytosol] + 0.5 O2 [cytosol] + Ubiquinol-8 [cytosol] => H2O [cytosol] + Ubiquinone-8 [cytosol] + 2 H+ [periplasm]. Cytochrome oxidase bd (ubiquinol-8: 2 protons) (periplasm), encoded by WP_013033110.1 and WP_013033111.1.
- Formate [cytosol] + 3 H+ [cytosol] + Ubiquinone-8 [cytosol] => CO2 [cytosol] + Ubiquinol-8 [cytosol] + 2 H+ [extracellular space]. Formate dehydrogenase (quinone-8: 2 protons) (EC 1.2.2.1), encoded by WP_013032640.1.
- Glycerol 3-phosphate + Ubiquinone-8 => Dihydroxyacetone phosphate + Ubiquinol-8 in the cytosol. Glycerol-3-phosphate dehydrogenase (ubiquinone-8), encoded by WP_013033082.1.
- Ubiquinone-8 [cytosol] + D-Glucose [periplasm] + H2O [periplasm] => Ubiquinol-8 [cytosol] + D-Gluconate [periplasm] + H+ [periplasm]. Glucose dehydrogenase (ubiquinone-8 as acceptor) (periplasm), encoded by WP_013031296.1 or WP_013034425.1.
- H+ + Menaquinone 8 + NADH => Menaquinol 8 + NAD+ in the cytosol. NADH dehydrogenase (menaquinone-8 & 0 protons), encoded by WP_013032772.1.
- 4 H+ [cytosol] + NADH [cytosol] + Ubiquinone-8 [cytosol] => NAD+ [cytosol] + Ubiquinol-8 [cytosol] + 3 H+ [periplasm]. NADH dehydrogenase (ubiquinone-8 & 3 protons) (periplasm) (EC 1.6.5.3), encoded by WP_013033093.1 and WP_013033094.1 and WP_013033095.1 and WP_013033096.1 and WP_013033097.1 and WP_013033098.1 and WP_013033099.1 and WP_013033100.1 and WP_013033101.1 and WP_013033104.1 and WP_013033105.1 and WP_041354865.1 and WP_041354867.1.
- H+ + NADH + Ubiquinone-8 => NAD+ + Ubiquinol-8 in the cytosol. NADH dehydrogenase (ubiquinone-8 ), encoded by WP_013031123.1.
- H+ + NADPH + Ubiquinone-8 => NADP+ + Ubiquinol-8 in the cytosol. NADPH Quinone Reductase (Ubiquinone-8), encoded by WP_013034555.1.
- H+ + Menaquinone 8 + NADPH => Menaquinol 8 + NADP+ in the cytosol. NADPH Quinone Reductase (Menaquinone-8), encoded by WP_013032772.1.
- NAD+ + NADPH => NADH + NADP+ in the cytosol. NAD transhydrogenase (EC 1.6.1.3), encoded by WP_013034731.1 and WP_013034732.1.
- H+ + NADPH + Ubiquinone => NADP+ + Ubiquinol in the cytosol. QRr, encoded by WP_013034555.1.
- Ubiquinone-8 + Succinate => Fumarate + Ubiquinol-8 in the cytosol. Succinate dehydrogenase (irreversible), encoded by WP_013031780.1 and WP_013031781.1 and WP_013031782.1 and WP_013031783.1.
- NADH [cytosol] + NADP+ [cytosol] + 2 H+ [extracellular space] => 2 H+ [cytosol] + NAD+ [cytosol] + NADPH [cytosol]. NAD(P) transhydrogenase (EC 1.6.1.1), encoded by WP_013034731.1 and WP_013034732.1.
- NADH [cytosol] + NADP+ [cytosol] + 2 H+ [periplasm] => 2 H+ [cytosol] + NAD+ [cytosol] + NADPH [cytosol]. NAD(P) transhydrogenase (periplasm) (EC 1.6.1.1), encoded by WP_013034731.1 and WP_013034732.1.
- H+ + NADPH + Oxidized thioredoxin => NADP+ + Reduced thioredoxin in the cytosol. Thioredoxin reductase (NADPH) (EC 1.8.1.9), encoded by WP_013034300.1 or (WP_013034300.1 and WP_013034589.1).
- 0.5 O2 + 2 Ferrocytochrome c C42H53FeN8O6S2 => H2O + 2 Ferricytochrome c in the cytosol. CYO1b, encoded by WP_013031178.1 and WP_013031179.1 and WP_013031180.1 and WP_013031181.1.
- 2 H+ [cytosol] + Ubiquinol-8 [cytosol] + 2 Ferricytochrome c [cytosol] => Ubiquinone-8 [cytosol] + 2 H+ [periplasm] + 2 Ferrocytochrome c C42H53FeN8O6S2 [cytosol]. CYO1 KT, encoded by WP_013034721.1 and WP_013034722.1 and WP_013034723.1.

Genes: WP_013034804.1, WP_013034805.1, WP_013034806.1, WP_013034807.1, WP_013034808.1, WP_013034809.1, WP_013034810.1, WP_013034811.1, WP_013031178.1, WP_013031179.1, WP_013031180.1, WP_013031181.1, WP_013034721.1, WP_013034722.1, WP_013034723.1, WP_013033110.1, WP_013033111.1, WP_013032640.1, WP_013033082.1, WP_013031296.1, WP_013034425.1, WP_013032772.1, WP_013033093.1, WP_013033094.1, WP_013033095.1, WP_013033096.1, WP_013033097.1, WP_013033098.1, WP_013033099.1, WP_013033100.1, WP_013033101.1, WP_013033104.1, WP_013033105.1, WP_041354865.1, WP_041354867.1, WP_013031123.1, WP_013034555.1, WP_013034731.1, WP_013034732.1, WP_013031780.1, WP_013031781.1, WP_013031782.1, WP_013031783.1, WP_013034300.1, WP_013034589.1